MapMan bin: Protein homeostasis > autophagy > phagophore expansion > ATG8-phosphatidylethanolamine conjugation system > ATG8-conjugation E2 protein (ATG3)
Species: Eragrostis curvula
Database: MapMan bin assignment (PLAZA 5.0)
Identifier: 19.3.3.4.3
Parent bin: Protein homeostasis > autophagy > phagophore expansion > ATG8-phosphatidylethanolamine conjugation system

Genes assigned to this bin (1):
- EJB05_23388
